A KEGG organism pathway
Organism: Streptomyces nigra (Prokaryotes > Bacteria > Actinomycetota > Streptomyces)
The steps and any description are KEGG's general ones. This genome's genes are matched to them by orthology.
Only part of this genome's gene assignments is listed here.

Reactions:
  Dimethylallyl diphosphate + Isopentenyl diphosphate <=> Diphosphate + Geranyl diphosphate (R01658, EC 2.5.1.1). Catalysed by geranylgeranyl diphosphate synthase, type I: DC008_23340, DC008_29660, DC008_31810, DC008_32745.
  Geranyl diphosphate + Isopentenyl diphosphate <=> Diphosphate + trans,trans-Farnesyl diphosphate (R02003, EC 2.5.1.10). Catalysed by geranylgeranyl diphosphate synthase, type I: DC008_23340, DC008_29660, DC008_31810, DC008_32745.
  trans,trans-Farnesyl diphosphate + Isopentenyl diphosphate <=> Diphosphate + Geranylgeranyl diphosphate (R02061, EC 2.5.1.29). Catalysed by geranylgeranyl diphosphate synthase, type I: DC008_23340, DC008_29660, DC008_31810, DC008_32745.

The pathway described above: Biosynthesis of various other secondary metabolites - Streptomyces nigra
KEGG pathway snz00997
Class: Metabolism > Biosynthesis of other secondary metabolites
